Chorismate biosynthesis in Candidatus Planktophila limnetica

Class: Metabolic intermediate biosynthesis. Proteins placed by automatic annotation (unreviewed entries).

Sub-pathway: chorismate from D-erythrose 4-phosphate and phosphoenolpyruvate
Step 1 of 7: 3-deoxy-7-phosphoheptulonate synthase (EC 2.5.1.54). Genes: PHILAsVB114_04275 (A0A249LFZ5)
  D-erythrose 4-phosphate + phosphoenolpyruvate + H2O = 7-phospho-2-dehydro-3-deoxy-D-arabino-heptonate + phosphate [RHEA:14717]
Step 2 of 7: 3-dehydroquinate synthase (EC 4.2.3.4). Genes: aroB (PHILAsVB114_03260, A0A249LFF1)
  7-phospho-2-dehydro-3-deoxy-D-arabino-heptonate = 3-dehydroquinate + phosphate [RHEA:21968]
Step 3 of 7: 3-dehydroquinate dehydratase (EC 4.2.1.10). Genes: aroQ (PHILAsVB114_03265, A0A249LFK6)
  3-dehydroquinate = 3-dehydroshikimate + H2O [RHEA:21096]
Step 5 of 7: shikimate kinase (EC 2.7.1.71). Genes: aroK (PHILAsVB114_03255, A0A249LF34)
  shikimate + ATP = 3-phosphoshikimate + ADP + H(+) [RHEA:13121]
Step 6 of 7: 3-phosphoshikimate 1-carboxyvinyltransferase (EC 2.5.1.19). Genes: aroA (PHILAsVB114_06000, A0A249LGV4)
  3-phosphoshikimate + phosphoenolpyruvate = 5-O-(1-carboxyvinyl)-3-phosphoshikimate + phosphate [RHEA:21256]
Step 7 of 7: chorismate synthase (EC 4.2.3.5). Genes: aroC (PHILAsVB114_03250, A0A249LEZ6)
  5-O-(1-carboxyvinyl)-3-phosphoshikimate = chorismate + phosphate [RHEA:21020]
